MapMan bin: Solute transport > primary active transport > P-type ATPase superfamily > P5 family
Species: Physcomitrium patens
Database: MapMan bin assignment (PLAZA 5.0)
Identifier: 24.1.2.5
Parent bin: Solute transport > primary active transport > P-type ATPase superfamily
Child terms with annotated genes: Solute transport > primary active transport > P-type ATPase superfamily > P5 family > P5-type cation-transporting ATPase (MIA) (4)

Solute transport > primary active transport > P-type ATPase superfamily > P5 family > P5-type cation-transporting ATPase (MIA) (4):
- LOC112278707 (putative manganese-transporting ATPase PDR2)
- LOC112291072 (uncharacterized LOC112291072)
- Pp3c14_26380
- Pp3c7_12140
